Organism: Musa acuminata
Source: PlantRegMap (part 3 of 10)
Method: promoter scan with the factor's binding motif, no further support

Genes with the motif in their promoter, continued:
GSMUA_Achr1G20920_001, GSMUA_Achr1G20930_001, GSMUA_Achr1G20950_001, GSMUA_Achr1G20960_001, GSMUA_Achr1G20980_001, GSMUA_Achr1G20990_001, GSMUA_Achr1G21000_001, GSMUA_Achr1G21070_001, GSMUA_Achr1G21130_001, GSMUA_Achr1G21140_001, GSMUA_Achr1G21220_001, GSMUA_Achr1G21240_001, GSMUA_Achr1G21270_001, GSMUA_Achr1G21290_001, GSMUA_Achr1G21300_001, GSMUA_Achr1G21330_001, GSMUA_Achr1G21340_001, GSMUA_Achr1G21350_001, GSMUA_Achr1G21360_001, GSMUA_Achr1G21370_001, GSMUA_Achr1G21380_001, GSMUA_Achr1G21410_001, GSMUA_Achr1G21440_001, GSMUA_Achr1G21460_001, GSMUA_Achr1G21520_001,
GSMUA_Achr1G21540_001, GSMUA_Achr1G21550_001, GSMUA_Achr1G21600_001, GSMUA_Achr1G21630_001, GSMUA_Achr1G21690_001, GSMUA_Achr1G21710_001, GSMUA_Achr1G21740_001, GSMUA_Achr1G21790_001, GSMUA_Achr1G21820_001, GSMUA_Achr1G21860_001, GSMUA_Achr1G21880_001, GSMUA_Achr1G21890_001, GSMUA_Achr1G21940_001, GSMUA_Achr1G21942_001, GSMUA_Achr1G21950_001, GSMUA_Achr1G21960_001, GSMUA_Achr1G21970_001, GSMUA_Achr1G22000_001, GSMUA_Achr1G22030_001, GSMUA_Achr1G22040_001, GSMUA_Achr1G22050_001, GSMUA_Achr1G22100_001, GSMUA_Achr1G22150_001, GSMUA_Achr1G22230_001, GSMUA_Achr1G22240_001,
GSMUA_Achr1G22250_001, GSMUA_Achr1G22270_001, GSMUA_Achr1G22300_001, GSMUA_Achr1G22310_001, GSMUA_Achr1G22390_001, GSMUA_Achr1G22410_001, GSMUA_Achr1G22470_001, GSMUA_Achr1G22490_001, GSMUA_Achr1G22520_001, GSMUA_Achr1G22540_001, GSMUA_Achr1G22560_001, GSMUA_Achr1G22570_001, GSMUA_Achr1G22580_001, GSMUA_Achr1G22600_001, GSMUA_Achr1G22750_001, GSMUA_Achr1G22760_001, GSMUA_Achr1G22770_001, GSMUA_Achr1G22800_001, GSMUA_Achr1G22830_001, GSMUA_Achr1G22840_001, GSMUA_Achr1G22880_001, GSMUA_Achr1G22920_001, GSMUA_Achr1G22930_001, GSMUA_Achr1G22940_001, GSMUA_Achr1G22960_001,
GSMUA_Achr1G22970_001, GSMUA_Achr1G22980_001, GSMUA_Achr1G23000_001, GSMUA_Achr1G23010_001, GSMUA_Achr1G23020_001, GSMUA_Achr1G23100_001, GSMUA_Achr1G23110_001, GSMUA_Achr1G23140_001, GSMUA_Achr1G23170_001, GSMUA_Achr1G23190_001, GSMUA_Achr1G23220_001, GSMUA_Achr1G23260_001, GSMUA_Achr1G23330_001, GSMUA_Achr1G23340_001, GSMUA_Achr1G23350_001, GSMUA_Achr1G23360_001, GSMUA_Achr1G23370_001, GSMUA_Achr1G23400_001, GSMUA_Achr1G23410_001, GSMUA_Achr1G23420_001, GSMUA_Achr1G23430_001, GSMUA_Achr1G23440_001, GSMUA_Achr1G23470_001, GSMUA_Achr1G23480_001, GSMUA_Achr1G23510_001,
GSMUA_Achr1G23540_001, GSMUA_Achr1G23580_001, GSMUA_Achr1G23600_001, GSMUA_Achr1G23610_001, GSMUA_Achr1G23630_001, GSMUA_Achr1G23670_001, GSMUA_Achr1G23730_001, GSMUA_Achr1G23760_001, GSMUA_Achr1G23840_001, GSMUA_Achr1G23880_001, GSMUA_Achr1G23900_001, GSMUA_Achr1G23960_001, GSMUA_Achr1G23970_001, GSMUA_Achr1G23980_001, GSMUA_Achr1G23990_001, GSMUA_Achr1G24040_001, GSMUA_Achr1G24050_001, GSMUA_Achr1G24060_001, GSMUA_Achr1G24070_001, GSMUA_Achr1G24080_001, GSMUA_Achr1G24090_001, GSMUA_Achr1G24120_001, GSMUA_Achr1G24150_001, GSMUA_Achr1G24190_001, GSMUA_Achr1G24260_001,
GSMUA_Achr1G24290_001, GSMUA_Achr1G24310_001, GSMUA_Achr1G24320_001, GSMUA_Achr1G24340_001, GSMUA_Achr1G24360_001, GSMUA_Achr1G24370_001, GSMUA_Achr1G24420_001, GSMUA_Achr1G24500_001, GSMUA_Achr1G24520_001, GSMUA_Achr1G24540_001, GSMUA_Achr1G24670_001, GSMUA_Achr1G24680_001, GSMUA_Achr1G24690_001, GSMUA_Achr1G24700_001, GSMUA_Achr1G24750_001, GSMUA_Achr1G24790_001, GSMUA_Achr1G24810_001, GSMUA_Achr1G24820_001, GSMUA_Achr1G24830_001, GSMUA_Achr1G24840_001, GSMUA_Achr1G24850_001, GSMUA_Achr1G24860_001, GSMUA_Achr1G24870_001, GSMUA_Achr1G24940_001, GSMUA_Achr1G24950_001,
GSMUA_Achr1G25000_001, GSMUA_Achr1G25010_001, GSMUA_Achr1G25090_001, GSMUA_Achr1G25110_001, GSMUA_Achr1G25120_001, GSMUA_Achr1G25170_001, GSMUA_Achr1G25190_001, GSMUA_Achr1G25210_001, GSMUA_Achr1G25220_001, GSMUA_Achr1G25230_001, GSMUA_Achr1G25250_001, GSMUA_Achr1G25290_001, GSMUA_Achr1G25330_001, GSMUA_Achr1G25390_001, GSMUA_Achr1G25400_001, GSMUA_Achr1G25410_001, GSMUA_Achr1G25420_001, GSMUA_Achr1G25430_001, GSMUA_Achr1G25440_001, GSMUA_Achr1G25470_001, GSMUA_Achr1G25480_001, GSMUA_Achr1G25510_001, GSMUA_Achr1G25520_001, GSMUA_Achr1G25530_001, GSMUA_Achr1G25580_001,
GSMUA_Achr1G25590_001, GSMUA_Achr1G25620_001, GSMUA_Achr1G25650_001, GSMUA_Achr1G25692_001, GSMUA_Achr1G25720_001, GSMUA_Achr1G25730_001, GSMUA_Achr1G25750_001, GSMUA_Achr1G25790_001, GSMUA_Achr1G25830_001, GSMUA_Achr1G25840_001, GSMUA_Achr1G25890_001, GSMUA_Achr1G25910_001, GSMUA_Achr1G25930_001, GSMUA_Achr1G25960_001, GSMUA_Achr1G25970_001, GSMUA_Achr1G25980_001, GSMUA_Achr1G25990_001, GSMUA_Achr1G26050_001, GSMUA_Achr1G26060_001, GSMUA_Achr1G26062_001, GSMUA_Achr1G26080_001, GSMUA_Achr1G26250_001, GSMUA_Achr1G26260_001, GSMUA_Achr1G26270_001, GSMUA_Achr1G26290_001,
GSMUA_Achr1G26300_001, GSMUA_Achr1G26370_001, GSMUA_Achr1G26390_001, GSMUA_Achr1G26400_001, GSMUA_Achr1G26410_001, GSMUA_Achr1G26470_001, GSMUA_Achr1G26520_001, GSMUA_Achr1G26540_001, GSMUA_Achr1G26570_001, GSMUA_Achr1G26640_001, GSMUA_Achr1G26650_001, GSMUA_Achr1G26670_001, GSMUA_Achr1G26740_001, GSMUA_Achr1G26770_001, GSMUA_Achr1G26780_001, GSMUA_Achr1G26800_001, GSMUA_Achr1G26810_001, GSMUA_Achr1G26890_001, GSMUA_Achr1G26990_001, GSMUA_Achr1G27010_001, GSMUA_Achr1G27130_001, GSMUA_Achr1G27140_001, GSMUA_Achr1G27180_001, GSMUA_Achr1G27190_001, GSMUA_Achr1G27200_001,
GSMUA_Achr1G27230_001, GSMUA_Achr1G27250_001, GSMUA_Achr1G27270_001, GSMUA_Achr1G27290_001, GSMUA_Achr1G27320_001, GSMUA_Achr1G27340_001, GSMUA_Achr1G27400_001, GSMUA_Achr1G27420_001, GSMUA_Achr1G27430_001, GSMUA_Achr1G27480_001, GSMUA_Achr1G27500_001, GSMUA_Achr1G27520_001, GSMUA_Achr1G27600_001, GSMUA_Achr1G27650_001, GSMUA_Achr1G27720_001, GSMUA_Achr1G27730_001, GSMUA_Achr1G27770_001, GSMUA_Achr1G27840_001, GSMUA_Achr1G27880_001, GSMUA_Achr1G27900_001, GSMUA_Achr1G27910_001, GSMUA_Achr1G27940_001, GSMUA_Achr1G27960_001, GSMUA_Achr1G27980_001, GSMUA_Achr1G28010_001,
GSMUA_Achr1G28030_001, GSMUA_Achr1G28080_001, GSMUA_Achr1G28150_001, GSMUA_Achr1G28220_001, GSMUA_Achr1G28270_001, GSMUA_Achr1G28300_001, GSMUA_Achr1G28320_001, GSMUA_Achr2G00010_001, GSMUA_Achr2G00060_001, GSMUA_Achr2G00130_001, GSMUA_Achr2G00190_001, GSMUA_Achr2G00210_001, GSMUA_Achr2G00220_001, GSMUA_Achr2G00230_001, GSMUA_Achr2G00240_001, GSMUA_Achr2G00300_001, GSMUA_Achr2G00310_001, GSMUA_Achr2G00330_001, GSMUA_Achr2G00350_001, GSMUA_Achr2G00370_001, GSMUA_Achr2G00430_001, GSMUA_Achr2G00450_001, GSMUA_Achr2G00580_001, GSMUA_Achr2G00610_001, GSMUA_Achr2G00620_001,
GSMUA_Achr2G00630_001, GSMUA_Achr2G00640_001, GSMUA_Achr2G00650_001, GSMUA_Achr2G00720_001, GSMUA_Achr2G00740_001, GSMUA_Achr2G00790_001, GSMUA_Achr2G00800_001, GSMUA_Achr2G00880_001, GSMUA_Achr2G00890_001, GSMUA_Achr2G00900_001, GSMUA_Achr2G00980_001, GSMUA_Achr2G01010_001, GSMUA_Achr2G01040_001, GSMUA_Achr2G01060_001, GSMUA_Achr2G01090_001, GSMUA_Achr2G01120_001, GSMUA_Achr2G01150_001, GSMUA_Achr2G01160_001, GSMUA_Achr2G01200_001, GSMUA_Achr2G01210_001, GSMUA_Achr2G01220_001, GSMUA_Achr2G01240_001, GSMUA_Achr2G01270_001, GSMUA_Achr2G01350_001, GSMUA_Achr2G01372_001,
GSMUA_Achr2G01420_001, GSMUA_Achr2G01450_001, GSMUA_Achr2G01470_001, GSMUA_Achr2G01480_001, GSMUA_Achr2G01580_001, GSMUA_Achr2G01600_001, GSMUA_Achr2G01620_001, GSMUA_Achr2G01630_001, GSMUA_Achr2G01660_001, GSMUA_Achr2G01680_001, GSMUA_Achr2G01690_001, GSMUA_Achr2G01710_001, GSMUA_Achr2G01740_001, GSMUA_Achr2G01770_001, GSMUA_Achr2G01790_001, GSMUA_Achr2G01860_001, GSMUA_Achr2G01870_001, GSMUA_Achr2G01900_001, GSMUA_Achr2G01960_001, GSMUA_Achr2G01980_001, GSMUA_Achr2G02020_001, GSMUA_Achr2G02040_001, GSMUA_Achr2G02070_001, GSMUA_Achr2G02080_001, GSMUA_Achr2G02110_001,
GSMUA_Achr2G02130_001, GSMUA_Achr2G02170_001, GSMUA_Achr2G02180_001, GSMUA_Achr2G02190_001, GSMUA_Achr2G02240_001, GSMUA_Achr2G02270_001, GSMUA_Achr2G02290_001, GSMUA_Achr2G02310_001, GSMUA_Achr2G02330_001, GSMUA_Achr2G02360_001, GSMUA_Achr2G02430_001, GSMUA_Achr2G02460_001, GSMUA_Achr2G02480_001, GSMUA_Achr2G02520_001, GSMUA_Achr2G02550_001, GSMUA_Achr2G02570_001, GSMUA_Achr2G02580_001, GSMUA_Achr2G02630_001, GSMUA_Achr2G02650_001, GSMUA_Achr2G02660_001, GSMUA_Achr2G02710_001, GSMUA_Achr2G02730_001, GSMUA_Achr2G02800_001, GSMUA_Achr2G02810_001, GSMUA_Achr2G02830_001,
GSMUA_Achr2G02870_001, GSMUA_Achr2G02900_001, GSMUA_Achr2G02910_001, GSMUA_Achr2G02940_001, GSMUA_Achr2G02960_001, GSMUA_Achr2G03010_001, GSMUA_Achr2G03060_001, GSMUA_Achr2G03110_001, GSMUA_Achr2G03140_001, GSMUA_Achr2G03160_001, GSMUA_Achr2G03180_001, GSMUA_Achr2G03190_001, GSMUA_Achr2G03220_001, GSMUA_Achr2G03230_001, GSMUA_Achr2G03320_001, GSMUA_Achr2G03390_001, GSMUA_Achr2G03430_001, GSMUA_Achr2G03540_001, GSMUA_Achr2G03550_001, GSMUA_Achr2G03580_001, GSMUA_Achr2G03600_001, GSMUA_Achr2G03620_001, GSMUA_Achr2G03640_001, GSMUA_Achr2G03670_001, GSMUA_Achr2G03680_001,
GSMUA_Achr2G03720_001, GSMUA_Achr2G03780_001, GSMUA_Achr2G03820_001, GSMUA_Achr2G03860_001, GSMUA_Achr2G03890_001, GSMUA_Achr2G03920_001, GSMUA_Achr2G03930_001, GSMUA_Achr2G03950_001, GSMUA_Achr2G03962_001, GSMUA_Achr2G03963_001, GSMUA_Achr2G04000_001, GSMUA_Achr2G04080_001, GSMUA_Achr2G04130_001, GSMUA_Achr2G04160_001, GSMUA_Achr2G04180_001, GSMUA_Achr2G04182_001, GSMUA_Achr2G04200_001, GSMUA_Achr2G04220_001, GSMUA_Achr2G04260_001, GSMUA_Achr2G04280_001, GSMUA_Achr2G04300_001, GSMUA_Achr2G04310_001, GSMUA_Achr2G04330_001, GSMUA_Achr2G04450_001, GSMUA_Achr2G04460_001,
GSMUA_Achr2G04480_001, GSMUA_Achr2G04530_001, GSMUA_Achr2G04540_001, GSMUA_Achr2G04560_001, GSMUA_Achr2G04570_001, GSMUA_Achr2G04580_001, GSMUA_Achr2G04590_001, GSMUA_Achr2G04720_001, GSMUA_Achr2G04740_001, GSMUA_Achr2G04750_001, GSMUA_Achr2G04780_001, GSMUA_Achr2G04830_001, GSMUA_Achr2G04860_001, GSMUA_Achr2G04890_001, GSMUA_Achr2G04910_001, GSMUA_Achr2G04920_001, GSMUA_Achr2G04930_001, GSMUA_Achr2G04940_001, GSMUA_Achr2G05010_001, GSMUA_Achr2G05020_001, GSMUA_Achr2G05040_001, GSMUA_Achr2G05060_001, GSMUA_Achr2G05092_001, GSMUA_Achr2G05093_001, GSMUA_Achr2G05110_001,
GSMUA_Achr2G05120_001, GSMUA_Achr2G05130_001, GSMUA_Achr2G05140_001, GSMUA_Achr2G05170_001, GSMUA_Achr2G05240_001, GSMUA_Achr2G05250_001, GSMUA_Achr2G05260_001, GSMUA_Achr2G05280_001, GSMUA_Achr2G05290_001, GSMUA_Achr2G05300_001, GSMUA_Achr2G05320_001, GSMUA_Achr2G05330_001, GSMUA_Achr2G05350_001, GSMUA_Achr2G05360_001, GSMUA_Achr2G05400_001, GSMUA_Achr2G05410_001, GSMUA_Achr2G05430_001, GSMUA_Achr2G05450_001, GSMUA_Achr2G05460_001, GSMUA_Achr2G05510_001, GSMUA_Achr2G05550_001, GSMUA_Achr2G05660_001, GSMUA_Achr2G05680_001, GSMUA_Achr2G05690_001, GSMUA_Achr2G05780_001,
GSMUA_Achr2G05800_001, GSMUA_Achr2G05860_001, GSMUA_Achr2G05870_001, GSMUA_Achr2G05880_001, GSMUA_Achr2G05890_001, GSMUA_Achr2G05940_001, GSMUA_Achr2G06070_001, GSMUA_Achr2G06090_001, GSMUA_Achr2G06150_001, GSMUA_Achr2G06210_001, GSMUA_Achr2G06220_001, GSMUA_Achr2G06240_001, GSMUA_Achr2G06250_001, GSMUA_Achr2G06290_001, GSMUA_Achr2G06310_001, GSMUA_Achr2G06350_001, GSMUA_Achr2G06360_001, GSMUA_Achr2G06450_001, GSMUA_Achr2G06510_001, GSMUA_Achr2G06520_001, GSMUA_Achr2G06530_001, GSMUA_Achr2G06550_001, GSMUA_Achr2G06580_001, GSMUA_Achr2G06590_001, GSMUA_Achr2G06600_001,
GSMUA_Achr2G06650_001, GSMUA_Achr2G06680_001, GSMUA_Achr2G06690_001, GSMUA_Achr2G06700_001, GSMUA_Achr2G06710_001, GSMUA_Achr2G06760_001, GSMUA_Achr2G06770_001, GSMUA_Achr2G06780_001, GSMUA_Achr2G06790_001, GSMUA_Achr2G06850_001, GSMUA_Achr2G06880_001, GSMUA_Achr2G06930_001, GSMUA_Achr2G06960_001, GSMUA_Achr2G07010_001, GSMUA_Achr2G07120_001, GSMUA_Achr2G07160_001, GSMUA_Achr2G07180_001, GSMUA_Achr2G07190_001, GSMUA_Achr2G07210_001, GSMUA_Achr2G07260_001, GSMUA_Achr2G07290_001, GSMUA_Achr2G07302_001, GSMUA_Achr2G07320_001, GSMUA_Achr2G07330_001, GSMUA_Achr2G07350_001,
GSMUA_Achr2G07400_001, GSMUA_Achr2G07410_001, GSMUA_Achr2G07470_001, GSMUA_Achr2G07500_001, GSMUA_Achr2G07512_001, GSMUA_Achr2G07520_001, GSMUA_Achr2G07530_001, GSMUA_Achr2G07550_001, GSMUA_Achr2G07570_001, GSMUA_Achr2G07580_001, GSMUA_Achr2G07590_001, GSMUA_Achr2G07620_001, GSMUA_Achr2G07660_001, GSMUA_Achr2G07670_001, GSMUA_Achr2G07680_001, GSMUA_Achr2G07720_001, GSMUA_Achr2G07780_001, GSMUA_Achr2G07790_001, GSMUA_Achr2G07800_001, GSMUA_Achr2G07810_001, GSMUA_Achr2G07840_001, GSMUA_Achr2G07850_001, GSMUA_Achr2G07890_001, GSMUA_Achr2G07910_001, GSMUA_Achr2G07930_001,
GSMUA_Achr2G07950_001, GSMUA_Achr2G08040_001, GSMUA_Achr2G08050_001, GSMUA_Achr2G08060_001, GSMUA_Achr2G08090_001, GSMUA_Achr2G08120_001, GSMUA_Achr2G08190_001, GSMUA_Achr2G08230_001, GSMUA_Achr2G08240_001, GSMUA_Achr2G08260_001, GSMUA_Achr2G08270_001, GSMUA_Achr2G08400_001, GSMUA_Achr2G08420_001, GSMUA_Achr2G08470_001, GSMUA_Achr2G08480_001, GSMUA_Achr2G08600_001, GSMUA_Achr2G08730_001, GSMUA_Achr2G08850_001, GSMUA_Achr2G08870_001, GSMUA_Achr2G08900_001, GSMUA_Achr2G08910_001, GSMUA_Achr2G08930_001, GSMUA_Achr2G08950_001, GSMUA_Achr2G08960_001, GSMUA_Achr2G08980_001,
GSMUA_Achr2G09070_001, GSMUA_Achr2G09080_001, GSMUA_Achr2G09110_001, GSMUA_Achr2G09210_001, GSMUA_Achr2G09250_001, GSMUA_Achr2G09260_001, GSMUA_Achr2G09270_001, GSMUA_Achr2G09310_001, GSMUA_Achr2G09320_001, GSMUA_Achr2G09390_001, GSMUA_Achr2G09400_001, GSMUA_Achr2G09430_001, GSMUA_Achr2G09440_001, GSMUA_Achr2G09530_001, GSMUA_Achr2G09540_001, GSMUA_Achr2G09590_001, GSMUA_Achr2G09600_001, GSMUA_Achr2G09640_001, GSMUA_Achr2G09680_001, GSMUA_Achr2G09690_001, GSMUA_Achr2G09710_001, GSMUA_Achr2G09750_001, GSMUA_Achr2G09770_001, GSMUA_Achr2G09780_001, GSMUA_Achr2G09790_001,
GSMUA_Achr2G09850_001, GSMUA_Achr2G09860_001, GSMUA_Achr2G09870_001, GSMUA_Achr2G09920_001, GSMUA_Achr2G09960_001, GSMUA_Achr2G10012_001, GSMUA_Achr2G10020_001, GSMUA_Achr2G10030_001, GSMUA_Achr2G10130_001, GSMUA_Achr2G10150_001, GSMUA_Achr2G10230_001, GSMUA_Achr2G10240_001, GSMUA_Achr2G10250_001, GSMUA_Achr2G10330_001, GSMUA_Achr2G10390_001, GSMUA_Achr2G10400_001, GSMUA_Achr2G10410_001, GSMUA_Achr2G10430_001, GSMUA_Achr2G10440_001, GSMUA_Achr2G10450_001, GSMUA_Achr2G10470_001, GSMUA_Achr2G10490_001, GSMUA_Achr2G10500_001, GSMUA_Achr2G10670_001, GSMUA_Achr2G10690_001,
GSMUA_Achr2G10890_001, GSMUA_Achr2G10900_001, GSMUA_Achr2G10990_001, GSMUA_Achr2G11000_001, GSMUA_Achr2G11010_001, GSMUA_Achr2G11050_001, GSMUA_Achr2G11080_001, GSMUA_Achr2G11090_001, GSMUA_Achr2G11110_001, GSMUA_Achr2G11130_001, GSMUA_Achr2G11160_001, GSMUA_Achr2G11190_001, GSMUA_Achr2G11240_001, GSMUA_Achr2G11250_001, GSMUA_Achr2G11280_001, GSMUA_Achr2G11310_001, GSMUA_Achr2G11360_001, GSMUA_Achr2G11380_001, GSMUA_Achr2G11390_001, GSMUA_Achr2G11400_001, GSMUA_Achr2G11410_001, GSMUA_Achr2G11470_001, GSMUA_Achr2G11730_001, GSMUA_Achr2G11740_001, GSMUA_Achr2G11770_001,
GSMUA_Achr2G11790_001, GSMUA_Achr2G11850_001, GSMUA_Achr2G11860_001, GSMUA_Achr2G11890_001, GSMUA_Achr2G11900_001, GSMUA_Achr2G11902_001, GSMUA_Achr2G11910_001, GSMUA_Achr2G11920_001, GSMUA_Achr2G12000_001, GSMUA_Achr2G12030_001, GSMUA_Achr2G12110_001, GSMUA_Achr2G12120_001, GSMUA_Achr2G12130_001, GSMUA_Achr2G12180_001, GSMUA_Achr2G12230_001, GSMUA_Achr2G12290_001, GSMUA_Achr2G12300_001, GSMUA_Achr2G12310_001, GSMUA_Achr2G12330_001, GSMUA_Achr2G12340_001, GSMUA_Achr2G12360_001, GSMUA_Achr2G12390_001, GSMUA_Achr2G12400_001, GSMUA_Achr2G12420_001, GSMUA_Achr2G12460_001,
GSMUA_Achr2G12470_001, GSMUA_Achr2G12480_001, GSMUA_Achr2G12490_001, GSMUA_Achr2G12500_001, GSMUA_Achr2G12510_001, GSMUA_Achr2G12552_001, GSMUA_Achr2G12590_001, GSMUA_Achr2G12620_001, GSMUA_Achr2G12640_001, GSMUA_Achr2G12650_001, GSMUA_Achr2G12680_001, GSMUA_Achr2G12682_001, GSMUA_Achr2G12683_001, GSMUA_Achr2G12700_001, GSMUA_Achr2G12740_001, GSMUA_Achr2G12780_001, GSMUA_Achr2G12790_001, GSMUA_Achr2G12820_001, GSMUA_Achr2G12840_001, GSMUA_Achr2G12850_001, GSMUA_Achr2G12920_001, GSMUA_Achr2G12950_001, GSMUA_Achr2G12970_001, GSMUA_Achr2G12990_001, GSMUA_Achr2G13020_001,
GSMUA_Achr2G13040_001, GSMUA_Achr2G13050_001, GSMUA_Achr2G13070_001, GSMUA_Achr2G13090_001, GSMUA_Achr2G13160_001, GSMUA_Achr2G13170_001, GSMUA_Achr2G13200_001, GSMUA_Achr2G13220_001, GSMUA_Achr2G13280_001, GSMUA_Achr2G13320_001, GSMUA_Achr2G13330_001, GSMUA_Achr2G13340_001, GSMUA_Achr2G13350_001, GSMUA_Achr2G13360_001, GSMUA_Achr2G13440_001, GSMUA_Achr2G13460_001, GSMUA_Achr2G13470_001, GSMUA_Achr2G13490_001, GSMUA_Achr2G13530_001, GSMUA_Achr2G13550_001, GSMUA_Achr2G13560_001, GSMUA_Achr2G13570_001, GSMUA_Achr2G13600_001, GSMUA_Achr2G13610_001, GSMUA_Achr2G13650_001,
GSMUA_Achr2G13670_001, GSMUA_Achr2G13770_001, GSMUA_Achr2G13840_001, GSMUA_Achr2G13850_001, GSMUA_Achr2G13880_001, GSMUA_Achr2G13920_001, GSMUA_Achr2G13940_001, GSMUA_Achr2G13942_001, GSMUA_Achr2G13950_001, GSMUA_Achr2G13990_001, GSMUA_Achr2G14000_001, GSMUA_Achr2G14010_001, GSMUA_Achr2G14030_001, GSMUA_Achr2G14050_001, GSMUA_Achr2G14060_001, GSMUA_Achr2G14100_001, GSMUA_Achr2G14110_001, GSMUA_Achr2G14120_001, GSMUA_Achr2G14140_001, GSMUA_Achr2G14170_001, GSMUA_Achr2G14200_001, GSMUA_Achr2G14260_001, GSMUA_Achr2G14290_001, GSMUA_Achr2G14330_001, GSMUA_Achr2G14340_001,
GSMUA_Achr2G14470_001, GSMUA_Achr2G14550_001, GSMUA_Achr2G14580_001, GSMUA_Achr2G14620_001, GSMUA_Achr2G14640_001, GSMUA_Achr2G14650_001, GSMUA_Achr2G14710_001, GSMUA_Achr2G14730_001, GSMUA_Achr2G14750_001, GSMUA_Achr2G14760_001, GSMUA_Achr2G14840_001, GSMUA_Achr2G14920_001, GSMUA_Achr2G14950_001, GSMUA_Achr2G14970_001, GSMUA_Achr2G15050_001, GSMUA_Achr2G15130_001, GSMUA_Achr2G15140_001, GSMUA_Achr2G15160_001, GSMUA_Achr2G15200_001, GSMUA_Achr2G15250_001, GSMUA_Achr2G15330_001, GSMUA_Achr2G15340_001, GSMUA_Achr2G15350_001, GSMUA_Achr2G15392_001, GSMUA_Achr2G15440_001,
GSMUA_Achr2G15460_001, GSMUA_Achr2G15490_001, GSMUA_Achr2G15560_001, GSMUA_Achr2G15600_001, GSMUA_Achr2G15620_001, GSMUA_Achr2G15650_001, GSMUA_Achr2G15690_001, GSMUA_Achr2G15710_001, GSMUA_Achr2G15720_001, GSMUA_Achr2G15730_001, GSMUA_Achr2G15740_001, GSMUA_Achr2G15760_001, GSMUA_Achr2G15770_001, GSMUA_Achr2G15830_001, GSMUA_Achr2G15910_001, GSMUA_Achr2G15940_001, GSMUA_Achr2G15950_001, GSMUA_Achr2G15960_001, GSMUA_Achr2G15970_001, GSMUA_Achr2G16080_001, GSMUA_Achr2G16100_001, GSMUA_Achr2G16110_001, GSMUA_Achr2G16130_001, GSMUA_Achr2G16170_001, GSMUA_Achr2G16190_001,
GSMUA_Achr2G16200_001, GSMUA_Achr2G16210_001, GSMUA_Achr2G16240_001, GSMUA_Achr2G16350_001, GSMUA_Achr2G16360_001, GSMUA_Achr2G16380_001, GSMUA_Achr2G16390_001, GSMUA_Achr2G16510_001, GSMUA_Achr2G16520_001, GSMUA_Achr2G16570_001, GSMUA_Achr2G16590_001, GSMUA_Achr2G16610_001, GSMUA_Achr2G16620_001, GSMUA_Achr2G16650_001, GSMUA_Achr2G16690_001, GSMUA_Achr2G16720_001, GSMUA_Achr2G16730_001, GSMUA_Achr2G16740_001, GSMUA_Achr2G16760_001, GSMUA_Achr2G16780_001, GSMUA_Achr2G16790_001, GSMUA_Achr2G16810_001, GSMUA_Achr2G16830_001, GSMUA_Achr2G16910_001, GSMUA_Achr2G16920_001,
GSMUA_Achr2G16930_001, GSMUA_Achr2G16970_001, GSMUA_Achr2G17010_001, GSMUA_Achr2G17020_001, GSMUA_Achr2G17030_001, GSMUA_Achr2G17100_001, GSMUA_Achr2G17120_001, GSMUA_Achr2G17130_001, GSMUA_Achr2G17150_001, GSMUA_Achr2G17190_001, GSMUA_Achr2G17260_001, GSMUA_Achr2G17320_001, GSMUA_Achr2G17332_001, GSMUA_Achr2G17340_001, GSMUA_Achr2G17350_001, GSMUA_Achr2G17390_001, GSMUA_Achr2G17410_001, GSMUA_Achr2G17450_001, GSMUA_Achr2G17470_001, GSMUA_Achr2G17510_001, GSMUA_Achr2G17520_001, GSMUA_Achr2G17530_001, GSMUA_Achr2G17540_001, GSMUA_Achr2G17600_001, GSMUA_Achr2G17680_001,
GSMUA_Achr2G17710_001, GSMUA_Achr2G17810_001, GSMUA_Achr2G17870_001, GSMUA_Achr2G17880_001, GSMUA_Achr2G17940_001, GSMUA_Achr2G17960_001, GSMUA_Achr2G17990_001, GSMUA_Achr2G18000_001, GSMUA_Achr2G18070_001, GSMUA_Achr2G18090_001, GSMUA_Achr2G18100_001, GSMUA_Achr2G18120_001, GSMUA_Achr2G18130_001, GSMUA_Achr2G18150_001, GSMUA_Achr2G18170_001, GSMUA_Achr2G18210_001, GSMUA_Achr2G18310_001, GSMUA_Achr2G18320_001, GSMUA_Achr2G18330_001, GSMUA_Achr2G18350_001, GSMUA_Achr2G18380_001, GSMUA_Achr2G18420_001, GSMUA_Achr2G18430_001, GSMUA_Achr2G18440_001, GSMUA_Achr2G18450_001,
GSMUA_Achr2G18480_001, GSMUA_Achr2G18510_001, GSMUA_Achr2G18530_001, GSMUA_Achr2G18560_001, GSMUA_Achr2G18620_001, GSMUA_Achr2G18650_001, GSMUA_Achr2G18670_001, GSMUA_Achr2G18720_001, GSMUA_Achr2G18730_001, GSMUA_Achr2G18760_001, GSMUA_Achr2G18790_001, GSMUA_Achr2G18810_001, GSMUA_Achr2G18830_001, GSMUA_Achr2G18840_001, GSMUA_Achr2G18850_001, GSMUA_Achr2G18880_001, GSMUA_Achr2G18960_001, GSMUA_Achr2G18980_001, GSMUA_Achr2G19070_001, GSMUA_Achr2G19100_001, GSMUA_Achr2G19110_001, GSMUA_Achr2G19140_001, GSMUA_Achr2G19200_001, GSMUA_Achr2G19250_001, GSMUA_Achr2G19280_001,
GSMUA_Achr2G19300_001, GSMUA_Achr2G19330_001, GSMUA_Achr2G19350_001, GSMUA_Achr2G19370_001, GSMUA_Achr2G19390_001, GSMUA_Achr2G19400_001, GSMUA_Achr2G19460_001, GSMUA_Achr2G19520_001, GSMUA_Achr2G19590_001, GSMUA_Achr2G19600_001, GSMUA_Achr2G19650_001, GSMUA_Achr2G19670_001, GSMUA_Achr2G19680_001, GSMUA_Achr2G19720_001, GSMUA_Achr2G19730_001, GSMUA_Achr2G19740_001, GSMUA_Achr2G19790_001, GSMUA_Achr2G19810_001, GSMUA_Achr2G19840_001, GSMUA_Achr2G19900_001, GSMUA_Achr2G19920_001, GSMUA_Achr2G19930_001, GSMUA_Achr2G19950_001, GSMUA_Achr2G19970_001, GSMUA_Achr2G20020_001,
GSMUA_Achr2G20070_001, GSMUA_Achr2G20090_001, GSMUA_Achr2G20100_001, GSMUA_Achr2G20140_001, GSMUA_Achr2G20200_001, GSMUA_Achr2G20240_001, GSMUA_Achr2G20250_001, GSMUA_Achr2G20260_001, GSMUA_Achr2G20350_001, GSMUA_Achr2G20390_001, GSMUA_Achr2G20400_001, GSMUA_Achr2G20490_001, GSMUA_Achr2G20520_001, GSMUA_Achr2G20530_001, GSMUA_Achr2G20550_001, GSMUA_Achr2G20560_001, GSMUA_Achr2G20580_001, GSMUA_Achr2G20600_001, GSMUA_Achr2G20620_001, GSMUA_Achr2G20630_001, GSMUA_Achr2G20660_001, GSMUA_Achr2G20670_001, GSMUA_Achr2G20680_001, GSMUA_Achr2G20710_001, GSMUA_Achr2G20720_001,
GSMUA_Achr2G20730_001, GSMUA_Achr2G20760_001, GSMUA_Achr2G20820_001, GSMUA_Achr2G20850_001, GSMUA_Achr2G20880_001, GSMUA_Achr2G20930_001, GSMUA_Achr2G20940_001, GSMUA_Achr2G20950_001, GSMUA_Achr2G21040_001, GSMUA_Achr2G21080_001, GSMUA_Achr2G21110_001, GSMUA_Achr2G21120_001, GSMUA_Achr2G21180_001, GSMUA_Achr2G21190_001, GSMUA_Achr2G21220_001, GSMUA_Achr2G21240_001, GSMUA_Achr2G21280_001, GSMUA_Achr2G21290_001, GSMUA_Achr2G21300_001, GSMUA_Achr2G21310_001, GSMUA_Achr2G21320_001, GSMUA_Achr2G21400_001, GSMUA_Achr2G21430_001, GSMUA_Achr2G21460_001, GSMUA_Achr2G21520_001,
GSMUA_Achr2G21530_001, GSMUA_Achr2G21550_001, GSMUA_Achr2G21570_001, GSMUA_Achr2G21590_001, GSMUA_Achr2G21660_001, GSMUA_Achr2G21680_001, GSMUA_Achr2G21710_001, GSMUA_Achr2G21760_001, GSMUA_Achr2G21780_001, GSMUA_Achr2G21810_001, GSMUA_Achr2G21820_001, GSMUA_Achr2G21840_001, GSMUA_Achr2G21850_001, GSMUA_Achr2G21940_001, GSMUA_Achr2G22010_001, GSMUA_Achr2G22090_001, GSMUA_Achr2G22120_001, GSMUA_Achr2G22180_001, GSMUA_Achr2G22190_001, GSMUA_Achr2G22200_001, GSMUA_Achr2G22210_001, GSMUA_Achr2G22240_001, GSMUA_Achr2G22290_001, GSMUA_Achr2G22310_001, GSMUA_Achr2G22320_001,
GSMUA_Achr2G22330_001, GSMUA_Achr2G22350_001, GSMUA_Achr2G22370_001, GSMUA_Achr2G22380_001, GSMUA_Achr2G22420_001, GSMUA_Achr2G22450_001, GSMUA_Achr2G22470_001, GSMUA_Achr2G22500_001, GSMUA_Achr2G22510_001, GSMUA_Achr2G22560_001, GSMUA_Achr2G22700_001, GSMUA_Achr2G22740_001, GSMUA_Achr2G22750_001, GSMUA_Achr2G22760_001, GSMUA_Achr2G22790_001, GSMUA_Achr2G22800_001, GSMUA_Achr2G22840_001, GSMUA_Achr2G22860_001, GSMUA_Achr2G22870_001, GSMUA_Achr2G22910_001, GSMUA_Achr2G22940_001, GSMUA_Achr2G23050_001, GSMUA_Achr2G23150_001, GSMUA_Achr2G23180_001, GSMUA_Achr2G23220_001,
GSMUA_Achr3G00100_001, GSMUA_Achr3G00110_001, GSMUA_Achr3G00200_001, GSMUA_Achr3G00260_001, GSMUA_Achr3G00280_001, GSMUA_Achr3G00290_001, GSMUA_Achr3G00310_001, GSMUA_Achr3G00350_001, GSMUA_Achr3G00360_001, GSMUA_Achr3G00380_001, GSMUA_Achr3G00430_001, GSMUA_Achr3G00440_001, GSMUA_Achr3G00490_001, GSMUA_Achr3G00500_001, GSMUA_Achr3G00510_001, GSMUA_Achr3G00560_001, GSMUA_Achr3G00570_001, GSMUA_Achr3G00620_001, GSMUA_Achr3G00630_001, GSMUA_Achr3G00660_001, GSMUA_Achr3G00680_001, GSMUA_Achr3G00700_001, GSMUA_Achr3G00740_001, GSMUA_Achr3G00770_001, GSMUA_Achr3G00790_001,
GSMUA_Achr3G00800_001, GSMUA_Achr3G00810_001, GSMUA_Achr3G00880_001, GSMUA_Achr3G00900_001, GSMUA_Achr3G00930_001, GSMUA_Achr3G00942_001, GSMUA_Achr3G00950_001, GSMUA_Achr3G00960_001, GSMUA_Achr3G00970_001, GSMUA_Achr3G00990_001, GSMUA_Achr3G01070_001, GSMUA_Achr3G01080_001, GSMUA_Achr3G01090_001, GSMUA_Achr3G01100_001, GSMUA_Achr3G01110_001, GSMUA_Achr3G01120_001, GSMUA_Achr3G01150_001, GSMUA_Achr3G01180_001, GSMUA_Achr3G01280_001, GSMUA_Achr3G01290_001, GSMUA_Achr3G01300_001, GSMUA_Achr3G01350_001, GSMUA_Achr3G01370_001, GSMUA_Achr3G01390_001, GSMUA_Achr3G01470_001,
GSMUA_Achr3G01500_001, GSMUA_Achr3G01540_001, GSMUA_Achr3G01580_001, GSMUA_Achr3G01620_001, GSMUA_Achr3G01650_001, GSMUA_Achr3G01660_001, GSMUA_Achr3G01670_001, GSMUA_Achr3G01730_001, GSMUA_Achr3G01740_001, GSMUA_Achr3G01750_001, GSMUA_Achr3G01770_001, GSMUA_Achr3G01820_001, GSMUA_Achr3G01850_001, GSMUA_Achr3G01890_001, GSMUA_Achr3G01930_001, GSMUA_Achr3G01980_001, GSMUA_Achr3G01990_001, GSMUA_Achr3G02010_001, GSMUA_Achr3G02030_001, GSMUA_Achr3G02050_001, GSMUA_Achr3G02080_001, GSMUA_Achr3G02090_001, GSMUA_Achr3G02140_001, GSMUA_Achr3G02150_001, GSMUA_Achr3G02170_001,
GSMUA_Achr3G02220_001, GSMUA_Achr3G02280_001, GSMUA_Achr3G02360_001, GSMUA_Achr3G02430_001, GSMUA_Achr3G02440_001, GSMUA_Achr3G02490_001, GSMUA_Achr3G02550_001, GSMUA_Achr3G02560_001, GSMUA_Achr3G02580_001, GSMUA_Achr3G02590_001, GSMUA_Achr3G02610_001, GSMUA_Achr3G02640_001, GSMUA_Achr3G02670_001, GSMUA_Achr3G02690_001, GSMUA_Achr3G02700_001, GSMUA_Achr3G02840_001, GSMUA_Achr3G02860_001, GSMUA_Achr3G02880_001, GSMUA_Achr3G02980_001, GSMUA_Achr3G03010_001, GSMUA_Achr3G03030_001, GSMUA_Achr3G03120_001, GSMUA_Achr3G03130_001, GSMUA_Achr3G03140_001, GSMUA_Achr3G03150_001,
GSMUA_Achr3G03160_001, GSMUA_Achr3G03200_001, GSMUA_Achr3G03240_001, GSMUA_Achr3G03290_001, GSMUA_Achr3G03310_001, GSMUA_Achr3G03330_001, GSMUA_Achr3G03340_001, GSMUA_Achr3G03350_001, GSMUA_Achr3G03370_001, GSMUA_Achr3G03410_001, GSMUA_Achr3G03430_001, GSMUA_Achr3G03440_001, GSMUA_Achr3G03470_001, GSMUA_Achr3G03500_001, GSMUA_Achr3G03510_001, GSMUA_Achr3G03520_001, GSMUA_Achr3G03540_001, GSMUA_Achr3G03610_001, GSMUA_Achr3G03630_001, GSMUA_Achr3G03670_001, GSMUA_Achr3G03800_001, GSMUA_Achr3G03810_001, GSMUA_Achr3G03840_001, GSMUA_Achr3G03850_001, GSMUA_Achr3G03920_001,
GSMUA_Achr3G04010_001, GSMUA_Achr3G04080_001, GSMUA_Achr3G04090_001, GSMUA_Achr3G04190_001, GSMUA_Achr3G04220_001, GSMUA_Achr3G04240_001, GSMUA_Achr3G04350_001, GSMUA_Achr3G04360_001, GSMUA_Achr3G04430_001, GSMUA_Achr3G04440_001, GSMUA_Achr3G04450_001, GSMUA_Achr3G04460_001, GSMUA_Achr3G04480_001, GSMUA_Achr3G04490_001, GSMUA_Achr3G04520_001, GSMUA_Achr3G04530_001, GSMUA_Achr3G04540_001, GSMUA_Achr3G04550_001, GSMUA_Achr3G04560_001, GSMUA_Achr3G04580_001, GSMUA_Achr3G04600_001, GSMUA_Achr3G04630_001, GSMUA_Achr3G04670_001, GSMUA_Achr3G04690_001, GSMUA_Achr3G04710_001,
GSMUA_Achr3G04722_001, GSMUA_Achr3G04740_001, GSMUA_Achr3G04760_001, GSMUA_Achr3G04800_001, GSMUA_Achr3G04810_001, GSMUA_Achr3G04820_001, GSMUA_Achr3G04830_001, GSMUA_Achr3G04840_001, GSMUA_Achr3G04930_001, GSMUA_Achr3G04950_001, GSMUA_Achr3G04960_001, GSMUA_Achr3G04970_001, GSMUA_Achr3G05000_001, GSMUA_Achr3G05040_001, GSMUA_Achr3G05060_001, GSMUA_Achr3G05070_001, GSMUA_Achr3G05080_001, GSMUA_Achr3G05090_001, GSMUA_Achr3G05230_001, GSMUA_Achr3G05250_001, GSMUA_Achr3G05270_001, GSMUA_Achr3G05300_001, GSMUA_Achr3G05310_001, GSMUA_Achr3G05340_001, GSMUA_Achr3G05370_001,
GSMUA_Achr3G05400_001, GSMUA_Achr3G05440_001, GSMUA_Achr3G05530_001, GSMUA_Achr3G05540_001, GSMUA_Achr3G05560_001, GSMUA_Achr3G05570_001, GSMUA_Achr3G05590_001, GSMUA_Achr3G05610_001, GSMUA_Achr3G05620_001, GSMUA_Achr3G05630_001, GSMUA_Achr3G05640_001, GSMUA_Achr3G05660_001, GSMUA_Achr3G05750_001, GSMUA_Achr3G05840_001, GSMUA_Achr3G05880_001, GSMUA_Achr3G05890_001, GSMUA_Achr3G05900_001, GSMUA_Achr3G05910_001, GSMUA_Achr3G05920_001, GSMUA_Achr3G05940_001, GSMUA_Achr3G05970_001, GSMUA_Achr3G05980_001, GSMUA_Achr3G06000_001, GSMUA_Achr3G06030_001, GSMUA_Achr3G06050_001,
GSMUA_Achr3G06080_001, GSMUA_Achr3G06090_001, GSMUA_Achr3G06100_001, GSMUA_Achr3G06140_001, GSMUA_Achr3G06170_001, GSMUA_Achr3G06180_001, GSMUA_Achr3G06220_001, GSMUA_Achr3G06260_001, GSMUA_Achr3G06310_001, GSMUA_Achr3G06330_001, GSMUA_Achr3G06360_001, GSMUA_Achr3G06370_001, GSMUA_Achr3G06390_001, GSMUA_Achr3G06420_001, GSMUA_Achr3G06450_001, GSMUA_Achr3G06490_001, GSMUA_Achr3G06500_001, GSMUA_Achr3G06510_001, GSMUA_Achr3G06530_001, GSMUA_Achr3G06540_001, GSMUA_Achr3G06550_001, GSMUA_Achr3G06560_001, GSMUA_Achr3G06600_001, GSMUA_Achr3G06610_001, GSMUA_Achr3G06620_001,
GSMUA_Achr3G06630_001, GSMUA_Achr3G06710_001, GSMUA_Achr3G06750_001, GSMUA_Achr3G06760_001, GSMUA_Achr3G06800_001, GSMUA_Achr3G06810_001, GSMUA_Achr3G06820_001, GSMUA_Achr3G06840_001, GSMUA_Achr3G06900_001, GSMUA_Achr3G06930_001, GSMUA_Achr3G06990_001, GSMUA_Achr3G07020_001, GSMUA_Achr3G07030_001, GSMUA_Achr3G07070_001, GSMUA_Achr3G07100_001, GSMUA_Achr3G07132_001, GSMUA_Achr3G07133_001, GSMUA_Achr3G07280_001, GSMUA_Achr3G07300_001, GSMUA_Achr3G07310_001, GSMUA_Achr3G07350_001, GSMUA_Achr3G07380_001, GSMUA_Achr3G07390_001, GSMUA_Achr3G07410_001, GSMUA_Achr3G07430_001,
GSMUA_Achr3G07440_001, GSMUA_Achr3G07450_001, GSMUA_Achr3G07460_001, GSMUA_Achr3G07470_001, GSMUA_Achr3G07560_001, GSMUA_Achr3G07570_001, GSMUA_Achr3G07680_001, GSMUA_Achr3G07700_001, GSMUA_Achr3G07720_001, GSMUA_Achr3G07730_001, GSMUA_Achr3G07750_001, GSMUA_Achr3G07790_001, GSMUA_Achr3G07800_001, GSMUA_Achr3G07810_001, GSMUA_Achr3G07880_001, GSMUA_Achr3G07890_001, GSMUA_Achr3G07920_001, GSMUA_Achr3G07940_001, GSMUA_Achr3G07990_001, GSMUA_Achr3G08000_001, GSMUA_Achr3G08020_001, GSMUA_Achr3G08070_001, GSMUA_Achr3G08080_001, GSMUA_Achr3G08100_001, GSMUA_Achr3G08130_001,
GSMUA_Achr3G08140_001, GSMUA_Achr3G08150_001, GSMUA_Achr3G08160_001, GSMUA_Achr3G08170_001, GSMUA_Achr3G08200_001, GSMUA_Achr3G08220_001, GSMUA_Achr3G08270_001, GSMUA_Achr3G08330_001, GSMUA_Achr3G08370_001, GSMUA_Achr3G08440_001, GSMUA_Achr3G08460_001, GSMUA_Achr3G08540_001, GSMUA_Achr3G08590_001, GSMUA_Achr3G08620_001, GSMUA_Achr3G08640_001, GSMUA_Achr3G08650_001, GSMUA_Achr3G08670_001, GSMUA_Achr3G08690_001, GSMUA_Achr3G08700_001, GSMUA_Achr3G08710_001, GSMUA_Achr3G08770_001, GSMUA_Achr3G08820_001, GSMUA_Achr3G08830_001, GSMUA_Achr3G08870_001, GSMUA_Achr3G08880_001,
GSMUA_Achr3G08920_001, GSMUA_Achr3G08930_001, GSMUA_Achr3G08970_001, GSMUA_Achr3G08980_001, GSMUA_Achr3G09020_001, GSMUA_Achr3G09030_001, GSMUA_Achr3G09040_001, GSMUA_Achr3G09060_001, GSMUA_Achr3G09070_001, GSMUA_Achr3G09090_001, GSMUA_Achr3G09170_001, GSMUA_Achr3G09190_001, GSMUA_Achr3G09210_001, GSMUA_Achr3G09230_001, GSMUA_Achr3G09250_001, GSMUA_Achr3G09260_001, GSMUA_Achr3G09310_001, GSMUA_Achr3G09320_001, GSMUA_Achr3G09330_001, GSMUA_Achr3G09410_001, GSMUA_Achr3G09420_001, GSMUA_Achr3G09430_001, GSMUA_Achr3G09460_001, GSMUA_Achr3G09480_001, GSMUA_Achr3G09490_001

Regulon: GSMUA_Achr11G09440_001 targets
